Organism: Polynucleobacter victoriensis. Proteins placed by automatic annotation (unreviewed entries).

Member: ribonucleoside-diphosphate reductase (EC 1.17.4.1). Genes: SAMN06295916_0688 (A0A212T9G6), SAMN06295916_0689 (A0A212T9J0)
  a 2'-deoxyribonucleoside 5'-diphosphate + [thioredoxin]-disulfide + H2O = a ribonucleoside 5'-diphosphate + [thioredoxin]-dithiol [RHEA:23252]

Pathway: DNA replication (genetic information processing) in Polynucleobacter victoriensis.
